Organism: Lotus japonicus
Source: PlantRegMap
Method: promoter motif matches that lie in conserved elements or pass the FunTFBS conservation filter

Targets with a functional binding site (FunTFBS) (165):
Lj0g3v0015289, Lj4g3v1881520, Lj5g3v1015140, Lj2g3v0824690, Lj4g3v3002320, Lj1g3v2065420, Lj0g3v0311429, Lj1g3v4865440, Lj0g3v0073509, Lj4g3v0484170, Lj0g3v0180949, Lj4g3v2172590, Lj6g3v0753160, Lj0g3v0264109, Lj0g3v0213629, Lj5g3v0103680, Lj0g3v0185399, Lj1g3v3443930, Lj5g3v0296230, Lj6g3v2218330, Lj0g3v0301869, Lj6g3v0758880, Lj0g3v0178299, Lj4g3v0473780, Lj3g3v2185860,
Lj0g3v0271099, Lj1g3v4446750, Lj3g3v3525950, Lj0g3v0049079, Lj0g3v0134489, Lj3g3v3188570, Lj5g3v1015180, Lj3g3v3386730, Lj0g3v0216349, Lj4g3v1881700, Lj0g3v0309539, Lj4g3v3099220, Lj3g3v3033160, Lj1g3v1063590, Lj0g3v0216339, Lj6g3v0528370, Lj0g3v0299069, Lj5g3v1353010, Lj0g3v0056359, Lj1g3v3443940, Lj0g3v0360379, Lj5g3v0101610, Lj2g3v2926410, Lj1g3v4590910, Lj0g3v0318719,
Lj1g3v1386430, Lj2g3v1984930, Lj4g3v1614610, Lj2g3v1019930, Lj0g3v0122049, Lj1g3v4328790, Lj1g3v4434240, Lj1g3v4093260, Lj6g3v0340630, Lj1g3v0264350, Lj0g3v0165079, Lj3g3v1855790, Lj0g3v0224089, Lj2g3v0550000, Lj0g3v0301209, Lj0g3v0241429, Lj0g3v0020039, Lj1g3v0052440, Lj0g3v0092239, Lj1g3v3369930, Lj4g3v1273670, Lj0g3v0056319, Lj5g3v1131970, Lj1g3v2432910, Lj5g3v1698940,
Lj2g3v2877220, Lj4g3v0473750, Lj4g3v0685420, Lj5g3v1988830, Lj4g3v2446200, Lj4g3v2826850, Lj2g3v1734630, Lj0g3v0049689, Lj3g3v1541310, Lj2g3v1509550, Lj1g3v4691700, Lj1g3v4047170, Lj1g3v2627440, Lj4g3v1633160, Lj0g3v0315489, Lj0g3v0110919, Lj6g3v2192090, Lj0g3v0211939, Lj1g3v1788080, Lj0g3v0006089, Lj6g3v0925880, Lj6g3v2041890, Lj4g3v0831020, Lj6g3v0761460, Lj0g3v0349319,
Lj1g3v3444270, Lj0g3v0064829, Lj0g3v0345689, Lj0g3v0069149, Lj2g3v2806680, Lj0g3v0248289, Lj6g3v0922330, Lj3g3v2848820, Lj4g3v2400550, Lj1g3v0705210, Lj3g3v2664370, Lj4g3v0985710, Lj1g3v3183500, Lj4g3v2351040, Lj2g3v0621850, Lj0g3v0315099, Lj0g3v0285849, Lj0g3v0082649, Lj3g3v3376290, Lj1g3v4590900, Lj0g3v0012419, Lj3g3v0129260, Lj5g3v1811810, Lj0g3v0141309, Lj4g3v0484200,
Lj1g3v5000590, Lj0g3v0359809, Lj0g3v0285299, Lj6g3v0753130, Lj2g3v1292120, Lj1g3v1441410, Lj4g3v1800250, Lj6g3v1503520, Lj6g3v2192070, Lj0g3v0047869, Lj0g3v0252369, Lj2g3v0658260, Lj2g3v1988720, Lj2g3v0632130, Lj2g3v0766400, Lj5g3v1889580, Lj1g3v3268860, Lj1g3v4083180, Lj1g3v4289010, Lj4g3v3014470, Lj0g3v0122869, Lj0g3v0046579, Lj1g3v3458540, Lj0g3v0134479, Lj0g3v0301199,
Lj2g3v0780540, Lj0g3v0055009, Lj0g3v0103399, Lj3g3v1530160, Lj3g3v3375900, Lj5g3v0523200, Lj0g3v0079239, Lj1g3v2796640, Lj5g3v1854500, Lj6g3v1065670, Lj1g3v2432900, Lj3g3v2633520, Lj1g3v3317390, Lj0g3v0134509, Lj1g3v4289000

Targets with a motif in a conserved element (235):
Lj3g3v3475740 Lj0g3v0028659 Lj0g3v0313419 Lj3g3v2309970 Lj0g3v0324859 Lj3g3v2309960 Lj0g3v0347889 Lj2g3v3260110 Lj0g3v0357889 Lj6g3v1709530 Lj3g3v3067950 Lj4g3v0214130 Lj1g3v2373600 Lj0g3v0310489 Lj0g3v0058429 Lj0g3v0339159 Lj0g3v0210259 Lj0g3v0310499 Lj0g3v0315329 Lj1g3v3835410 Lj1g3v2254700 Lj6g3v1018440 Lj0g3v0337689 Lj3g3v2210410 Lj1g3v4450290
Lj0g3v0206599 Lj0g3v0028049 Lj0g3v0357949 Lj4g3v2376260 Lj0g3v0316849 Lj0g3v0263589 Lj1g3v5060620 Lj4g3v0214160 Lj5g3v0308950 Lj0g3v0306349 Lj0g3v0049829 Lj0g3v0342819 Lj0g3v0323139 Lj0g3v0146589 Lj0g3v0316789 Lj2g3v2586650 Lj0g3v0111549 Lj0g3v0335879 Lj1g3v0775750 Lj4g3v2094910 Lj3g3v3067930 Lj4g3v0213640 Lj1g3v4578560 Lj0g3v0042969 Lj6g3v0405290
Lj0g3v0350809 Lj0g3v0317989 Lj0g3v0357289 Lj3g3v2309950 Lj0g3v0306559 Lj0g3v0337129 Lj0g3v0299139 Lj0g3v0347989 Lj1g3v2254710 Lj0g3v0357919 Lj0g3v0127769 Lj0g3v0287339 Lj0g3v0313409 Lj2g3v3149380 Lj0g3v0290579 Lj0g3v0357999 Lj0g3v0028609 Lj0g3v0355959 Lj0g3v0312069 Lj0g3v0309179 Lj0g3v0147889 Lj2g3v3209620 Lj1g3v3385850 Lj0g3v0321009 Lj0g3v0028639
Lj4g3v2578240 Lj6g3v1934010 Lj2g3v1574130 Lj2g3v1612050 Lj4g3v0213590 Lj0g3v0028619 Lj0g3v0306019 Lj0g3v0214579 Lj0g3v0289279 Lj0g3v0346849 Lj1g3v3330510 Lj3g3v3527420 Lj0g3v0288989 Lj3g3v2905160 Lj0g3v0259019 Lj1g3v0117810 Lj5g3v0308990 Lj1g3v4289080 Lj4g3v0654140 Lj4g3v0654240 Lj3g3v2210400 Lj0g3v0326409 Lj6g3v0962620 Lj0g3v0322909 Lj1g3v3556960
Lj6g3v0014540 Lj0g3v0083719 Lj0g3v0183789 Lj4g3v0214120 Lj4g3v2095020 Lj4g3v0213550 Lj5g3v0308890 Lj4g3v0654200 Lj0g3v0295759 Lj4g3v0002130 Lj2g3v0915070 Lj0g3v0356419 Lj1g3v4551330 Lj0g3v0322369 Lj5g3v1615800 Lj3g3v2809530 Lj0g3v0338809 Lj0g3v0027999 Lj0g3v0290949 Lj4g3v1877100 Lj0g3v0293229 Lj5g3v1533270 Lj0g3v0325229 Lj0g3v0308529 Lj0g3v0125989
Lj3g3v1631810 Lj0g3v0124719 Lj0g3v0351899 Lj0g3v0353279 Lj0g3v0355259 Lj5g3v0642730 Lj0g3v0028089 Lj4g3v0445340 Lj1g3v4407580 Lj0g3v0312819 Lj3g3v2309930 Lj4g3v1388950 Lj0g3v0131139 Lj4g3v0654400 Lj1g3v2809420 Lj2g3v1890910 Lj0g3v0306059 Lj0g3v0337329 Lj0g3v0317969 Lj0g3v0354859 Lj0g3v0337119 Lj5g3v0642740 Lj0g3v0267179 Lj3g3v3006550 Lj0g3v0278939
Lj2g3v3337730 Lj0g3v0305159 Lj3g3v1132330 Lj0g3v0263639 Lj0g3v0329449 Lj0g3v0097469 Lj0g3v0236799 Lj5g3v0292820 Lj1g3v5062750 Lj0g3v0129319 Lj2g3v1058110 Lj0g3v0336199 Lj0g3v0237229 Lj0g3v0290569 Lj0g3v0322449 Lj6g3v0818990 Lj2g3v1612070 Lj0g3v0308819 Lj1g3v1032210 Lj0g3v0210229 Lj0g3v0325219 Lj0g3v0297449 Lj0g3v0306049 Lj0g3v0362849 Lj4g3v0213530
Lj2g3v0345020 Lj0g3v0335869 Lj0g3v0343919 Lj0g3v0357939 Lj6g3v1826370 Lj0g3v0127779 Lj6g3v0715590 Lj6g3v1175120 Lj6g3v0497290 Lj2g3v2001990 Lj6g3v0028800 Lj0g3v0362109 Lj0g3v0355559 Lj0g3v0028569 Lj3g3v3235400 Lj0g3v0308959 Lj0g3v0058739 Lj3g3v2340960 Ljmitog3v0000060 Lj2g3v0637010 Lj4g3v2918690 Lj3g3v2906190 Lj2g3v0945240 Lj3g3v1378320 Lj5g3v0309120
Lj0g3v0363389 Lj0g3v0042999 Lj5g3v1014570 Lj1g3v4578550 Lj0g3v0174899 Lj0g3v0024799 Lj0g3v0084769 Lj5g3v1827340 Lj0g3v0318709 Lj0g3v0316549 Lj0g3v0341379 Lj0g3v0316859 Lj0g3v0174909 Lj0g3v0317999 Lj0g3v0363709 Lj0g3v0328589 Lj2g3v0192050 Lj0g3v0057129 Lj0g3v0129329 Lj0g3v0347429 Lj0g3v0318009 Lj3g3v2453370 Lj0g3v0307849 Lj1g3v4865380 Lj1g3v5035060
Lj3g3v2851180 Lj5g3v2179700 Lj0g3v0358319 Lj0g3v0066669 Lj0g3v0342899 Lj2g3v0661670 Lj4g3v2963390 Lj6g3v1872560 Lj0g3v0310509 Lj0g3v0358109

Regulon: Lj5g3v2110900 targets
